# Protein modification > phosphorylation > CMGC protein kinase superfamily > CDK protein kinase families > protein kinase (CDK9)

Organism: Cucumis sativus L.
Source: MapMan bin assignment (PLAZA 5.0)

Genes assigned to this bin (14):
CsaV3_1G005720, CsaV3_1G007230, CsaV3_1G009860, CsaV3_1G039530, CsaV3_2G004450, CsaV3_3G014120, CsaV3_3G019430, CsaV3_5G011300, CsaV3_5G038320, CsaV3_5G040190, CsaV3_6G002860, CsaV3_6G012870, CsaV3_6G012880, CsaV3_6G042160

Identifier: 18.4.3.1.8
Parent bin: Protein modification > phosphorylation > CMGC protein kinase superfamily > CDK protein kinase families
